LOC_Os02g36924 targets
Oryza sativa Japonica Group, PlantRegMap

Family: MIKC_MADS
Method: promoter motif matches that lie in conserved elements or pass the FunTFBS conservation filter

Targets with a functional binding site (FunTFBS) (25):
LOC_Os01g07260, LOC_Os01g71710, LOC_Os02g01830, LOC_Os02g05090, LOC_Os02g15130, LOC_Os02g45344, LOC_Os02g51160, LOC_Os03g11540, LOC_Os03g19860, LOC_Os04g06350, LOC_Os04g38760, LOC_Os05g39720, LOC_Os06g01450, LOC_Os08g01250, LOC_Os08g29560, LOC_Os08g39100, LOC_Os09g12720, LOC_Os10g06130, LOC_Os11g39540, LOC_Os12g02570, LOC_Os12g03110, LOC_Os12g04450, LOC_Os12g09680, LOC_Os12g35220, LOC_Os12g35250

Targets with a motif in a conserved element (80):
LOC_Os05g04710, LOC_Os06g09450, LOC_Os04g33580, LOC_Os10g21192, LOC_Os05g40410, LOC_Os02g24614, LOC_Os07g47530, LOC_Os05g51550, LOC_Os07g36390, LOC_Os02g52410, LOC_Os02g26210, LOC_Os06g46434, LOC_Os08g16940, LOC_Os01g34870, LOC_Os10g21238, LOC_Os10g38272, LOC_Os03g44970, LOC_Os06g13070, LOC_Os10g21194, LOC_Os03g63450, LOC_Os10g10040, LOC_Os03g36460, LOC_Os09g37710, LOC_Os02g03620, LOC_Os08g14090,
LOC_Os06g51450, LOC_Os06g09790, LOC_Os06g09320, LOC_Os06g37550, LOC_Os12g40860, LOC_Os06g39728, LOC_Os02g33944, LOC_Os02g52340, LOC_Os04g16748, LOC_Os03g54970, LOC_Os01g66290, LOC_Os01g66050, LOC_Os01g21830, LOC_Os02g24604, LOC_Os04g17970, LOC_Os10g32090, LOC_Os04g16734, LOC_Os01g64020, LOC_Os06g29440, LOC_Os04g01940, LOC_Os02g58600, LOC_Os12g19580, LOC_Os09g19370, LOC_Os03g57240, LOC_Os07g32280,
LOC_Os11g28365, LOC_Os08g39980, LOC_Os11g11850, LOC_Os05g14900, LOC_Os05g12400, LOC_Os08g35420, LOC_Os03g02160, LOC_Os06g05700, LOC_Os03g59440, LOC_Os10g21398, LOC_Os07g33670, LOC_Os08g35280, LOC_Os01g33360, LOC_Os05g33860, LOC_Os10g21298, LOC_Os09g37240, LOC_Os12g02120, LOC_Os07g38040, LOC_Os03g19680, LOC_Os11g29690, LOC_Os10g21388, LOC_Os02g08050, LOC_Os09g03890, LOC_Os01g48180, LOC_Os11g38150,
LOC_Os10g32080, LOC_Os11g11000, LOC_Os09g36520, LOC_Os11g04935, LOC_Os02g46380
